A KEGG organism pathway
Organism: Mirounga leonina (Southern elephant seal) (Eukaryotes > Animals > Mammals > Carnivora)
Projected from a reference pathway through KEGG orthologs, so not all of it need apply to this organism.

[Genes]
* IL11 (117998005): interleukin-11 [K05417]
* FLT3LG (117998303): fms-related tyrosine kinase 3 ligand isoform X1 [K05454]
* 117998322: myeloid cell surface antigen CD33-like [K06473]
* CD37 (117998323): leukocyte antigen CD37 isoform X1 [K06475]
* KITLG (117998915): kit ligand isoform X1 [K05461]
* EPO (117999193): erythropoietin [K05437]
* ITGAM (117999558): integrin alpha-M isoform X1 [K06461]
* CD19 (117999661): B-lymphocyte antigen CD19 isoform X1 [K06465]
* IL4R (117999673): interleukin-4 receptor subunit alpha isoform X1 [K05071]
* GP1BB (117999777): platelet glycoprotein Ib beta chain [K06262]
* GP1BA (117999961): platelet glycoprotein Ib alpha chain [K06261]
* THPO (118000347): thrombopoietin [K06854]
* CD2 (118000477): T-cell surface antigen CD2 isoform X1 [K06449]
* 118000598: MHC class II antigen [K06752]
* 118000703: MHC class II antigen [K06752]
* 118000882: MHC class II antigen [K06752]
* 118001122: MHC class II antigen [K06752]
* 118001151: MHC class II antigen [K06752]
* 118001168: MHC class II antigen [K06752]
* 118001169: MHC class II antigen [K06752]
* 118001171: MHC class II antigen [K06752]
* 118001172: MHC class II antigen [K06752]
* EPOR (118005163): erythropoietin receptor [K05079]
* IL5RA (118005390): interleukin-5 receptor subunit alpha isoform X1 [K05067]
* MME (118005521): neprilysin [K01389; EC 3.4.24.11]
* GP9 (118005661): platelet glycoprotein IX [K06263]
* FCER2 (118005881): low affinity immunoglobulin epsilon Fc receptor isoform X1 [K06468]
* 118006362: interleukin-7 receptor subunit alpha-like [K05072]
* 118006490: interleukin-7 receptor subunit alpha-like isoform X1 [K05072]
* 118006650: integrin alpha-1 isoform X1 [K06480]
* 118006674: macrophage colony-stimulating factor 1 receptor-like [K05090; EC 2.7.10.1]
* 118006689: integrin alpha-2 [K06481]
* 118006776: integrin alpha-1-like isoform X1 [K06480]
* 118006802: macrophage colony-stimulating factor 1 receptor [K05090; EC 2.7.10.1]
* 118006810: integrin alpha-2 [K06481]
* GP5 (118006952): platelet glycoprotein V [K06260]
* TFRC (118006987): transferrin receptor protein 1 isoform X1 [K06503]
* IL1A (118007866): interleukin-1 alpha isoform X1 [K04383]
* IL1B (118007867): interleukin-1 beta [K04519]
* CD8B (118007886): T-cell surface glycoprotein CD8 beta chain isoform X1 [K06459]
* CD8A (118007887): T-cell surface glycoprotein CD8 alpha chain [K06458]
* IL1R2 (118008268): interleukin-1 receptor type 2 isoform X1 [K04387]
* IL1R1 (118008270): LOW QUALITY PROTEIN: interleukin-1 receptor type 1 [K04386]
* ITGA5 (118008757): integrin alpha-5 isoform X1 [K06484]
* FLT3 (118009555): receptor-type tyrosine-protein kinase FLT3 [K05092; EC 2.7.10.1]
* KIT (118010521): mast/stem cell growth factor receptor Kit isoform X1 [K05091; EC 2.7.10.1]
* CD38 (118010687): ADP-ribosyl cyclase/cyclic ADP-ribose hydrolase 1 [K01242; EC 3.2.2.6, 2.4.99.20]
* ITGA4 (118012261): integrin alpha-4 [K06483]
* ITGA6 (118012328): integrin alpha-6 isoform X1 [K06485]
* CD3E (118013285): T-cell surface glycoprotein CD3 epsilon chain [K06451]
* CD3G (118013286): T-cell surface glycoprotein CD3 gamma chain [K06452]
* CD3D (118013287): T-cell surface glycoprotein CD3 delta chain [K06450]
* 118013613: T-cell surface glycoprotein CD1b-like [K06448]
* IL6R (118013760): interleukin-6 receptor subunit alpha [K05055]
* 118013944: T-cell surface glycoprotein CD1a-like isoform X1 [K06448]
* 118013945: T-cell surface glycoprotein CD1a-like isoform X1 [K06448]
* 118013948: T-cell surface glycoprotein CD1c-like [K06448]
* 118013949: T-cell surface glycoprotein CD1e, membrane-associated-like [K06448]
* CD55 (118014259): complement decay-accelerating factor isoform X1 [K04006]
* CR2 (118014260): complement receptor type 2 isoform X1 [K04012]
* CR1L (118014262): complement component receptor 1-like protein [K04011]
* CD34 (118014271): hematopoietic progenitor cell antigen CD34 isoform X1 [K06474]
* IL7 (118014946): interleukin-7 [K05431]
* CD59 (118015747): CD59 glycoprotein [K04008]
* CD44 (118015760): CD44 antigen isoform X1 [K06256]
* MS4A1 (118015897): B-lymphocyte antigen CD20 [K06466]
* CD5 (118015907): T-cell surface glycoprotein CD5 [K06455]
* CD14 (118016718): monocyte differentiation antigen CD14 [K04391]
* 118017097: interleukin 3 [K04736]
* CSF2 (118017173): granulocyte-macrophage colony-stimulating factor [K05427]
* IL5 (118017174): interleukin-5 [K05428]
* IL4 (118017175): interleukin-4 [K05430]
* IL11RA (118017994): interleukin-11 receptor subunit alpha isoform X1 [K05056]
* CSF1 (118019025): macrophage colony-stimulating factor 1 isoform X1 [K05453]
* CSF3R (118019680): granulocyte colony-stimulating factor receptor isoform X1 [K05061]
* CD36 (118020682): platelet glycoprotein 4 [K06259]
* DNTT (118020756): DNA nucleotidylexotransferase isoform X1 [K00977; EC 2.7.7.31]
* IL6 (118020856): interleukin-6 [K05405]
* IL2RA (118021614): interleukin-2 receptor subunit alpha [K05068]
* IL9R (118021973): interleukin-9 receptor [K05073]
* 118022452: glycophorin-A-like [K06575]
* CD22 (118022792): B-cell receptor CD22 isoform X1 [K06467]
* ANPEP (118023053): aminopeptidase N [K11140; EC 3.4.11.2]
* CD7 (118024425): T-cell antigen CD7 [K06457]
* ITGA3 (118024776): integrin alpha-3 [K06482]
* ITGA2B (118024979): integrin alpha-IIb [K06476]
* CSF3 (118025070): granulocyte colony-stimulating factor [K05423]
* CD4 (118025728): T-cell surface glycoprotein CD4 isoform X1 [K06454]
* CD9 (118025753): CD9 antigen [K06460]
* CSF2RA (118026665): granulocyte-macrophage colony-stimulating factor receptor subunit alpha isoform X1 [K05066]
* 118026666: granulocyte-macrophage colony-stimulating factor receptor subunit alpha-like [K05066]
* IL3RA (118026667): interleukin-3 receptor subunit alpha isoform X1 [K04737]
* ITGB3 (118027184): integrin beta-3 [K06493]
* TNF (118027255): tumor necrosis factor [K03156]

This pathway is Hematopoietic cell lineage - Mirounga leonina (Southern elephant seal).
KEGG pathway mlx04640
Class: Organismal Systems > Immune system

Blood-cell development progresses from a hematopoietic stem cell (HSC), which can undergo either self-renewal or differentiation into a multilineage committed progenitor cell: a common lymphoid progenitor (CLP) or a common myeloid progenitor (CMP). A CLP gives rise to the lymphoid lineage of white blood cells or leukocytes-the natural killer (NK) cells and the T and B lymphocytes. A CMP gives rise to the myeloid lineage, which comprises the rest of the leukocytes, the erythrocytes (red blood cells), and the megakaryocytes that produce platelets important in blood clotting. Cells undergoing these differentiation process express a stage- and lineage-specific set of surface markers. Therefore cellular stages are identified by the specific expression patterns of these genes.
